Glycolysis in Paradesulfovibrio bizertensis SY-1

Genome GCF_021391355.1 (Thermodesulfobacteriota); 13 of 18 orthologous groups present.

- Glk, Glucokinase (COG0837; EC 2.7.1.2): LWC08_RS00510 (WP_233813913.1, 327 aa)
- Pgi, Glucose-6-phosphate isomerase (COG0166; EC 5.3.1.9): LWC08_RS14655 (WP_078683704.1, 549 aa)
- PfkA, 6-phosphofructokinase, ATP- or PPi-dependent (COG0205; EC 2.7.1.11;EC 2.7.1.90): LWC08_RS07460 (WP_233815270.1, 443 aa)
- RbsK, 6-phosphofructokinase, ribokinase family (COG0524; EC 2.7.1.11): LWC08_RS00705 (WP_078683915.1, 314 aa)
- Fba, Fructose bisphosphate aldolase, class II (COG0191; EC 4.1.2.13): LWC08_RS13620 (WP_078683507.1, 307 aa)
- FbaB, Fructose bisphosphate aldolase, class IA (COG1830; EC 4.1.2.13): LWC08_RS08345 (WP_078684355.1, 266 aa), LWC08_RS10795 (WP_078685921.1, 268 aa), LWC08_RS11750 (WP_233813315.1, 261 aa)
- TpiA, Triosephosphate isomerase (COG0149; EC 5.3.1.1): LWC08_RS04450 (WP_078684779.1, 250 aa)
- GapA, Glyceraldehyde-3-phosphate dehydrogenase (COG0057; EC 1.2.1.12): LWC08_RS01525 (WP_078684063.1, 348 aa), LWC08_RS13625 (WP_078683508.1, 333 aa)
- Pgk, 3-phosphoglycerate kinase (COG0126; EC 2.7.2.3): LWC08_RS01520 (WP_078684062.1, 412 aa), LWC08_RS04445 (WP_233815314.1, 393 aa)
- GpmI, Phosphoglycerate mutase, BPG-independent (COG0696; EC 5.4.2.12): LWC08_RS03240 (WP_233814505.1, 514 aa)
- ApgM, Phosphoglycerate mutase, BPG-independent, archaeal type (COG3635; EC 5.4.2.12): LWC08_RS00205 (WP_233813863.1, 398 aa)
- Eno, Enolase (COG0148; EC 4.2.1.11): LWC08_RS14405 (WP_233813714.1, 430 aa)
- PykF, Pyruvate kinase (COG0469; EC 2.7.1.40): LWC08_RS14665 (WP_233813744.1, 475 aa)
Not found in this genome: Hxk (COG5026), OxdD (COG2140), Pfk2 (COG4809), Fba1 (COG3588), GpmA (COG0588)
